# RNA degradation - Vibrio navarrensis
KEGG pathway vnv03018
Organism: Vibrio navarrensis (Prokaryotes > Bacteria > other Gammaproteobacteria > Vibrio)
Projected from a reference pathway through KEGG orthologs, so not all of it need apply to this organism.
Only part of this genome's gene assignments is listed here.
Class: Genetic Information Processing > Folding, sorting and degradation

The correct processing, quality control and turnover of cellular RNA molecules are critical to many aspects in the expression of genetic information. In eukaryotes, two major pathways of mRNA decay exist and both pathways are initiated by poly(A) shortening of the mRNA. In the 5' to 3' pathway, this is followed by decapping which then permits the 5' to 3' exonucleolytic degradation of transcripts. In the 3' to 5' pathway, the exosome, a large multisubunit complex, plays a key role. The exosome exists in archaeal cells, too. In bacteria, endoribonuclease E, a key enzyme involved in RNA decay and processing, organizes a protein complex called degradosome. RNase E or R interacts with the phosphate-dependent exoribonuclease polynucleotide phosphorylase, DEAD-box helicases, and additional factors in the RNA-degrading complex.

## Genes
* pfkA (IF132_16470): 6-phosphofructokinase 1 [K00850; EC 2.7.1.11]
* ppk1 (IF132_12360): polyphosphate kinase [K00937; EC 2.7.4.1]
* pnp (IF132_18750): polyribonucleotide nucleotidyltransferase [K00962; EC 2.7.7.8]
* pcnB (IF132_18435): poly(A) polymerase [K00970; EC 2.7.7.19]
* eno (IF132_18125): enolase 1/2/3 [K01689; EC 4.2.1.11]
* rho (IF132_15650): transcription termination factor Rho [K03628]
* hfq (IF132_16710): host factor-I protein [K03666]
* rhlB (IF132_15640): ATP-dependent RNA helicase RhlB [K03732; EC 5.6.2.7]
* dnaK (IF132_12045): molecular chaperone DnaK [K04043]
* groL (IF132_16485): chaperonin GroEL [K04077; EC 5.6.1.7]
* rne (IF132_20435): ribonuclease E [K08300; EC 3.1.26.12]
* rppH (IF132_12625): putative (di)nucleoside polyphosphate hydrolase [K08311; EC 3.6.1.-]
* IF132_03800: DEAD/DEAH box helicase [K11927; EC 5.6.2.7]
* rnr (IF132_16755): ribonuclease R [K12573; EC 3.1.13.1]
* ppk2 (IF132_12335): polyphosphate kinase [K22468; EC 2.7.4.34]
